L-valine biosynthesis in Leucobacter viscericola

Class: Amino-acid biosynthesis. Proteins placed by automatic annotation (unreviewed entries).

Sub-pathway: L-valine from pyruvate
Step 1 of 4: acetolactate synthase (EC 2.2.1.6). Genes: G7068_03920 (A0A6G7XD23), ilvN (G7068_03915, A0A6G7XD71)
  2 pyruvate + H(+) = (2S)-2-acetolactate + CO2 [RHEA:25249]
Step 2 of 4: ketol-acid reductoisomerase (NADP(+)) (EC 1.1.1.86); ketol-acid reductoisomerase [NAD(P)(+)] (EC 1.1.1.383). Genes: ilvC (G7068_03910, A0A6G7XDK8)
  (2R)-2,3-dihydroxy-3-methylbutanoate + NADP(+) = (2S)-2-acetolactate + NADPH + H(+) [RHEA:22068]
  (2R,3R)-2,3-dihydroxy-3-methylpentanoate + NADP(+) = (S)-2-ethyl-2-hydroxy-3-oxobutanoate + NADPH + H(+) [RHEA:13493]
Step 3 of 4: dihydroxy-acid dehydratase (EC 4.2.1.9). Genes: ilvD (G7068_03925, A0A6G7XCY4)
  (2R)-2,3-dihydroxy-3-methylbutanoate = 3-methyl-2-oxobutanoate + H2O [RHEA:24809]
  (2R,3R)-2,3-dihydroxy-3-methylpentanoate = (S)-3-methyl-2-oxopentanoate + H2O [RHEA:27694]
Step 4 of 4: branched-chain-amino-acid transaminase (EC 2.6.1.42). Genes: G7068_15125 (A0A6G7XIF7)
  L-isoleucine + 2-oxoglutarate = (S)-3-methyl-2-oxopentanoate + L-glutamate [RHEA:24801]
  L-valine + 2-oxoglutarate = 3-methyl-2-oxobutanoate + L-glutamate [RHEA:24813]
  L-leucine + 2-oxoglutarate = 4-methyl-2-oxopentanoate + L-glutamate [RHEA:18321]
